Organism: Lasius niger. Proteins placed by automatic annotation (unreviewed entries).

Sub-pathway: 5,6,7,8-tetrahydrofolate from 7,8-dihydrofolate
Step 1 of 1: dihydrofolate reductase (EC 1.5.1.3). Genes: RF55_13246 (A0A0J7KB40)
  (6S)-5,6,7,8-tetrahydrofolate + NADP(+) = 7,8-dihydrofolate + NADPH + H(+) [RHEA:15009]

Pathway: tetrahydrofolate biosynthesis (cofactor biosynthesis) in Lasius niger.
